MapMan bin: Protein translocation > endoplasmic reticulum > co-translational insertion system > SRP (signal recognition particle) receptor complex > component SR-beta
Species: Lactuca sativa
Database: MapMan bin assignment (PLAZA 5.0)
Identifier: 23.3.1.2.2
Parent bin: Protein translocation > endoplasmic reticulum > co-translational insertion system > SRP (signal recognition particle) receptor complex

Genes assigned to this bin (5):
Lsat_1_v5_gn_1_119941 Lsat_1_v5_gn_5_52981 Lsat_1_v5_gn_5_70981 Lsat_1_v5_gn_6_83720 Lsat_1_v5_gn_9_116520
